Organism: Rattus norvegicus (translated from human by orthology)

Regulation collected from pathway and interaction resources:
- Fyn acts on [this gene product] [HPRD, PhosphoPoint, SPIKE; PMID 10744724, 16713569]
- A6J4J4 acts on [this gene product] [SPIKE; PMID 17525332]
- Binding partners, no direction known: Khdrbs1 [DOMINO, HPRD, SPIKE; PMID 10748127]; Lbr [HPRD, SPIKE; PMID 10744724, 16189514]; Plxna2 [HPRD, SPIKE; PMID 12421765, 17145710]

Target: Fnbp4
Identifier: F1MAK1